A KEGG organism pathway
Organism: Minicystis rosea (Prokaryotes > Bacteria > Myxococcota > Minicystis)
Derived from the reference map by orthology, which does not show that the pathway is active here.

## Reaction sequence 1
1) L-Tyrosine <=> 3-(4-Hydroxyphenyl)pyruvate. L-Tyrosine + 2-Oxoglutarate <=> 3-(4-Hydroxyphenyl)pyruvate + L-Glutamate (R00734, EC 2.6.1.1, 2.6.1.57, 2.6.1.9). Catalysed by aspartate aminotransferase: A7982_01149, A7982_09970; histidinol-phosphate aminotransferase: A7982_04835; aromatic-amino-acid transaminase: A7982_08920.
2) 3-(4-Hydroxyphenyl)pyruvate => Homogentisate. 3-(4-Hydroxyphenyl)pyruvate + Oxygen <=> Homogentisate + CO2 (R02521, EC 1.13.11.27). Catalysed by 4-hydroxyphenylpyruvate dioxygenase: A7982_01351, A7982_12504.
3) Homogentisate => 4-Maleylacetoacetate. Homogentisate + Oxygen <=> 4-Maleylacetoacetate (R02519, EC 1.13.11.5). Catalysed by homogentisate 1,2-dioxygenase: A7982_01352, A7982_12505.
4) 4-Maleylacetoacetate <=> 4-Fumarylacetoacetate (R03181, EC 5.2.1.2). Catalysed by maleylacetoacetate isomerase: A7982_00830.
5) 4-Fumarylacetoacetate => Acetoacetate + Fumarate. Acetoacetate + Fumarate <=> 4-Fumarylacetoacetate + H2O (R01364, EC 3.7.1.2). Catalysed by fumarylacetoacetate (FAA) hydrolase: A7982_12503.

## Further reactions
* 3,4-Dihydroxy-L-phenylalanine => Dopamine. 3,4-Dihydroxy-L-phenylalanine <=> Dopamine + CO2 (R02080, EC 4.1.1.28). Catalysed by aromatic-L-amino-acid/L-tryptophan decarboxylase: A7982_11023, A7982_09968, A7982_13446.
* L-Tyrosine => Tyramine. L-Tyrosine <=> Tyramine + CO2 (R00736, EC 4.1.1.28). Catalysed by aromatic-L-amino-acid/L-tryptophan decarboxylase: A7982_11023, A7982_09968, A7982_13446.
* Tyramine => 4-Hydroxyphenylacetaldehyde. Tyramine + H2O + Oxygen <=> 4-Hydroxyphenylacetaldehyde + Ammonia + Hydrogen peroxide (R02382, EC 1.4.3.4). Catalysed by monoamine oxidase: A7982_12628, A7982_05631, A7982_10137, A7982_09714.
* 4-Hydroxyphenylacetaldehyde => 4-Hydroxyphenylethanol. 4-Hydroxyphenylethanol + NAD+ <=> 4-Hydroxyphenylacetaldehyde + NADH + H+ (R04304, EC 1.1.1.90). Catalysed by aryl-alcohol dehydrogenase: A7982_11645.
* 2,4-Dihydroxyhept-2-enedioate => Succinate semialdehyde. Succinate semialdehyde + Pyruvate <=> 2,4-Dihydroxyhept-2-enedioate (R01647, EC 4.1.2.52). Catalysed by 4-hydroxy-2-oxoheptanedioate aldolase: A7982_10428.
* Dopamine => 3,4-Dihydroxyphenylacetaldehyde. Dopamine + H2O + Oxygen <=> 3,4-Dihydroxyphenylacetaldehyde + Ammonia + Hydrogen peroxide (R04300, EC 1.4.3.4). Catalysed by monoamine oxidase: A7982_12628, A7982_05631, A7982_10137, A7982_09714.
* 3-Methoxytyramine => 3-Methoxy-4-hydroxyphenylacetaldehyde. 3-Methoxytyramine + H2O + Oxygen <=> 3-Methoxy-4-hydroxyphenylacetaldehyde + Hydrogen peroxide + Ammonia (R04890, EC 1.4.3.4). Catalysed by monoamine oxidase: A7982_12628, A7982_05631, A7982_10137, A7982_09714.
* L-Noradrenaline => 3,4-Dihydroxymandelaldehyde. L-Noradrenaline + H2O + Oxygen <=> 3,4-Dihydroxymandelaldehyde + Ammonia + Hydrogen peroxide (R02532, EC 1.4.3.4). Catalysed by monoamine oxidase: A7982_12628, A7982_05631, A7982_10137, A7982_09714.
* L-Normetanephrine => 3-Methoxy-4-hydroxyphenylglycolaldehyde. L-Normetanephrine + H2O + Oxygen <=> 3-Methoxy-4-hydroxyphenylglycolaldehyde + Ammonia + Hydrogen peroxide (R04893, EC 1.4.3.4). Catalysed by monoamine oxidase: A7982_12628, A7982_05631, A7982_10137, A7982_09714.
* L-Adrenaline => 3,4-Dihydroxymandelaldehyde. L-Adrenaline + H2O + Oxygen <=> 3,4-Dihydroxymandelaldehyde + Methylamine + Hydrogen peroxide (R02919, EC 1.4.3.4). Catalysed by monoamine oxidase: A7982_12628, A7982_05631, A7982_10137, A7982_09714.
* L-Metanephrine => 3-Methoxy-4-hydroxyphenylglycolaldehyde. L-Metanephrine + H2O + Oxygen <=> 3-Methoxy-4-hydroxyphenylglycolaldehyde + Hydrogen peroxide + Methylamine (R04894, EC 1.4.3.4). Catalysed by monoamine oxidase: A7982_12628, A7982_05631, A7982_10137, A7982_09714.
* 3,4-Dihydroxyphenylethyleneglycol <=> 3,4-Dihydroxymandelaldehyde. 3,4-Dihydroxyphenylethyleneglycol + NAD+ <=> 3,4-Dihydroxymandelaldehyde + NADH + H+ (R04880, EC 1.1.1.1). Catalysed by S-(hydroxymethyl)glutathione dehydrogenase / alcohol dehydrogenase: A7982_03166; alcohol dehydrogenase, propanol-preferring: A7982_02026.

## Compounds on the reference map, across all species
Pyruvate; Succinate; L-Tyrosine; Fumarate; Phenol; Acetoacetate; Succinate semialdehyde; 3,4-Dihydroxy-L-phenylalanine; Tyramine; Hydroquinone; Homogentisate; L-Noradrenaline; 2,5-Dihydroxybenzoate; 4-Hydroxyphenylacetate; L-Adrenaline; 4-Coumarate; Dopaquinone; 4-Maleylacetoacetate; 3,5-Diiodo-L-tyrosine; 4-Fumarylacetoacetate; 3,4-Dihydroxyphenylacetate; 3-(4-Hydroxyphenyl)pyruvate; Maleic acid; L-Dopachrome; Thyroxine; Rosmarinate; Maleylpyruvate; N-Methyltyramine; Triiodothyronine; 3-Fumarylpyruvate; 3-Iodo-L-tyrosine; 2-Oxohept-3-enedioate; 4-Chlorophenylacetate; Dopamine; 4-Hydroxyphenylacetaldehyde; (R)-3-(4-Hydroxyphenyl)lactate; 3,4-Dihydroxyphenylacetaldehyde; 3-(3,4-Dihydroxyphenyl)pyruvate; 5-Carboxy-2-oxohept-3-enedioate; 5,6-Dihydroxyindole-2-carboxylate; 5-Carboxymethyl-2-hydroxymuconate; 3-Amino-3-(4-hydroxyphenyl)propanoate; 2-Hydroxy-5-carboxymethylmuconate semialdehyde; 4-(L-Alanin-3-yl)-2-hydroxy-cis,cis-muconate 6-semialdehyde; 5-(L-Alanin-3-yl)-2-hydroxy-cis,cis-muconate 6-semialdehyde; 4-Hydroxyphenylacetyl-CoA; 2-Hydroxy-3-(4-hydroxyphenyl)propenoate; 3,4-Dihydroxyphenylethyleneglycol; 3,4-Dihydroxymandelaldehyde; 5,6-Dihydroxyindole; Indole-5,6-quinone; 3,4-Dihydroxymandelate; 3-Methoxy-4-hydroxyphenylacetaldehyde; Homovanillate; 3-Methoxy-4-hydroxyphenylglycolaldehyde; 3-Methoxy-4-hydroxymandelate; Gentisate aldehyde; 3-Methoxytyramine; L-Metanephrine; L-Normetanephrine; 3-Hydroxyphenylacetate; 3-Methoxy-4-hydroxyphenylethyleneglycol; 4-Hydroxyphenylacetylglutamic acid; p-Hydroxyphenylacetylglycine; 2-Hydroxyhepta-2,4-dienedioate; 2-Carboxy-2,3-dihydro-5,6-dihydroxyindole; 4-Hydroxyphenylethanol; Salidroside; Stizolobate; Stizolobinate; Hordenine; 2,4-Dihydroxyhept-2-enedioate; 3,4-Dihydroxyphenylpropanoate; Cysteinyldopa; Phaeomelanin; Eumelanin; 5,6-Indolequinone-2-carboxylic acid; (R)-3-(3,4-Dihydroxyphenyl)lactate

Name of this pathway: Tyrosine metabolism - Minicystis rosea
KEGG pathway mrm00350
Class: Metabolism > Amino acid metabolism

## Modules complete in this genome
* Tyrosine degradation, tyrosine => homogentisate (M00044)

## Related pathways
* Citrate cycle (TCA cycle); Phenylalanine metabolism; Phenylalanine, tyrosine and tryptophan biosynthesis; Pyruvate metabolism; Butanoate metabolism
